Organism: Beta vulgaris
Source: MapMan bin assignment (PLAZA 5.0)

Genes assigned to this bin (3):
- EL10Ac5g12395
- EL10Ac1g00163
- EL10Ac6g15535

MapMan bin: Multi-process regulation > pyrophosphate homeostasis > cytosolic pyrophosphatase
Identifier: 27.6.1
Parent bin: Multi-process regulation > pyrophosphate homeostasis
